A KEGG organism pathway
Organism: Candidatus Rickettsiella viridis (Prokaryotes > Bacteria > other Gammaproteobacteria > Rickettsiella)
Derived from the reference map by orthology, which does not show that the pathway is active here.

[Genes]
RVIR1_12660: D-alanyl-D-alanine dipeptidase [K08641; EC 3.4.13.22]
ddl (RVIR1_08450): D-alanine--D-alanine ligase [K01921; EC 6.3.2.4]
alr (RVIR1_04500): alanine racemase [K01775; EC 5.1.1.1]
murF (RVIR1_09760): UDP-N-acetylmuramoyl-tripeptide--D-alanyl-D-alanine ligase [K01929; EC 6.3.2.10]
mraY (RVIR1_09750): phospho-N-acetylmuramoyl-pentapeptide-transferase [K01000; EC 2.7.8.13]
murG (RVIR1_01490): UDP-N-acetylglucosamine--N-acetylmuramyl-(pentapeptide) pyrophosphoryl-undecaprenol N-acetylglucosamine transferase [K02563; EC 2.4.1.227]

This pathway is Vancomycin resistance - Candidatus Rickettsiella viridis.
KEGG pathway rvi01502
Class: Human Diseases > Drug resistance: antimicrobial
